4-aminobutanoate degradation I

Organism: Zea mays Ki11
Source: MaizeGDB_E2P2_Ki11 E2P2 pathway table (computationally predicted pathway/genome database)

Identifier: PWY-6535
Synonyms: γ-amino-butyrate shunt; GABA degradation; 4-aminobutyrate degradation I; 4-aminobutanoic acid degradation I
Pathway class: 4-Aminobutanoate Degradation
Linked pathways: 4-aminobutanoate -> putrescine degradation I -> putrescine degradation II; succinate -> TCA cycle I (prokaryotic)
Evidence in the reference record: experimental

Summary (from the reference record of this pathway):
General Background 4-aminobutanoate (GABA) is the major inhibitory neurotransmitter in the mammalian brain. Recent findings suggest that GABA has a role as a signal molecule in plants as well [PMID 15003233]. In animals and plants GABA is produced by the cytosolic enzyme glutamate decarboxylase. The most common path for GABA degradation involves transamination to succinate semialdehyde, followed by oxidation to succinate. Diiferent variants of both enzymes are known. The amino-group acceptor for the transamination can be either 2-oxoglutarate (e.g. in mammalian brain [PMID 13044808]) or pyruvate (e.g. in the plant Arabidopsis thaliana ler ). Different variants of the second enzyme, succinate semialdehyde dehydrogenase, were shown to possess different cofactor requirement, for either NAD+, NADP+, or NAD(P)+. The action of glutamate decarboxylase, γ-aminobutyrate aminotransferase and succinate semialdehyde dehydrogenase, combined, defines a short pathway known as the "GABA shunt", since it can channel glutamate into the TCA cycle I (prokaryotic), bypassing two steps of that cycle. While there is no evidence for a special role for GABA in bacteria, the capabillity to degrade it exists in many strains. GABA is present in the environment as a product of plant and animal tissue decay, and many bacteria can synthesize GABA as an intermediate in the degradation of putrescine (see putrescine degradation). The first indication for a bacterial pathway for GABA degradation was found in Pseudomonas fluorescens [PMID 13654294, 13654295]. While some organisms, like Pseudomonas fluorescens, can grow on GABA as the sole carbon and nitrogen source, others, such as Bacillus subtilis, can grow on it only as a nitrogen source [PMID 8951816, 12123465]. About This Pathway This variant of the pathway includes a 2-oxoglutarate-dependent 4-aminobutyrate transaminase and an NAD+-dependent dehydrogenase. This combination of enzymes has been documented in bacteria and animals and in some plants. The transaminase found in animals and bacteria utilizes 2-oxoglutarate (e.g. in mammalian brain [PMID 13044808]). While this form of enzyme appears to be a minor form in plants, studies of ripening tomatoes have shown that in this plant 2-oxoglutarate-dependent activity is significantly higher (4200 times) than pyruvate-dependent activity [PMID 18713763]. Regarding the hydrogenase, NAD-specific variant have been studied from many bacteria, fungi, plants and animals [PMID 6995433, 18713763, 3190233].

Reactions in order:
1. 4-aminobutanoate + 2-oxoglutarate => succinate semialdehyde + L-glutamate (EC 2.6.1.19; GABATRANSAM-RXN)
   enzyme: 4-aminobutyrate--2-oxoglutarate transaminase, encoded by Zm00030ab070340, Zm00030ab171600, Zm00030ab188030, Zm00030ab194050, Zm00030ab434850
2. succinate semialdehyde + H2O + NAD+ => succinate + NADH + 2 H+ (EC 1.2.1.24; SUCCINATE-SEMIALDEHYDE-DEHYDROGENASE-RXN)
   enzyme: succinate-semialdehyde dehydrogenase (NAD(+)), encoded by Zm00030ab182940, Zm00030ab208380, Zm00030ab234510

Genes (8): Zm00030ab070340, Zm00030ab171600, Zm00030ab188030, Zm00030ab194050, Zm00030ab434850, Zm00030ab182940, Zm00030ab208380, Zm00030ab234510
